Organism: Durio zibethinus
Source: MapMan bin assignment (PLAZA 5.0)

Genes assigned to this bin (1):
- Duzib150G1160

MapMan bin: External stimuli response > salinity > SOS (Salt Overly Sensitive) signalling pathway > SOS3-SOS2 signalling > calcium-dependent regulatory protein (SCaBP8/CBL10)
Identifier: 26.6.1.1.3
Parent bin: External stimuli response > salinity > SOS (Salt Overly Sensitive) signalling pathway > SOS3-SOS2 signalling
